L-tryptophan biosynthesis

Organism: Quercus suber
Source: CorkoakCyc enzyme list, placed on PMN pathways by enzyme name (computationally predicted pathway/genome database)

Steps:
1. chorismate + L-glutamine => H+ + anthranilate + L-glutamate + pyruvate (EC 4.1.3.27; ANTHRANSYN-RXN)
   enzyme: anthranilate synthase, encoded by LOC112005465, LOC111991884, LOC111991903, LOC112023163, LOC112027510, LOC111984774, LOC111984775, LOC112035114, LOC112035176, LOC112039937, LOC111989099
2. anthranilate + 5-phospho-α-D-ribose 1-diphosphate => N-(5-phosphoribosyl)-anthranilate + diphosphate (EC 2.4.2.18; PRTRANS-RXN)
   enzyme: anthranilate phosphoribosyl transferase, encoded by LOC112019259, LOC112010092, LOC112030940, LOC112010919, LOC111986653, LOC112014373
3. N-(5-phosphoribosyl)-anthranilate => 1-(2-carboxyphenylamino)-1-deoxy-D-ribulose 5-phosphate (EC 5.3.1.24; PRAISOM-RXN)
   enzyme: phosphoribosylanthranilate isomerase, encoded by LOC112023163, LOC112011945, LOC111989099
4. H+ + 1-(2-carboxyphenylamino)-1-deoxy-D-ribulose 5-phosphate => (1S,2R)-1-C-(indol-3-yl)glycerol 3-phosphate + CO2 + H2O (EC 4.1.1.48; IGPSYN-RXN)
   enzyme: indole-3-glycerol phosphate synthase, encoded by LOC112023163, LOC112029600, LOC112010491, LOC111989099
5. (1S,2R)-1-C-(indol-3-yl)glycerol 3-phosphate => indole + D-glyceraldehyde 3-phosphate (EC 4.1.2.8; RXN0-2381)
   enzyme: indoleglycerol phosphate aldolase, encoded by LOC112016269, LOC112016274, LOC112017881, LOC112026608, LOC112009646, LOC111998819, LOC111998916, LOC112039981
6. L-serine + indole => L-tryptophan + H2O (EC 4.2.1.122; RXN0-2382)
   enzyme: tryptophan synthase, encoded by LOC112016269, LOC112016274, LOC112017881, LOC112026608, LOC112009646, LOC111998819, LOC111998916, LOC112039981

Genes (28): LOC112005465, LOC111991884, LOC111991903, LOC112023163, LOC112027510, LOC111984774, LOC111984775, LOC112035114, LOC112035176, LOC112039937, LOC111989099, LOC112019259, LOC112010092, LOC112030940, LOC112010919, LOC111986653, LOC112014373, LOC112011945, LOC112029600, LOC112010491, LOC112016269, LOC112016274, LOC112017881, LOC112026608, LOC112009646, LOC111998819, LOC111998916, LOC112039981

Identifier: TRPSYN-PWY
Pathway class: L-tryptophan Biosynthesis
Linked pathways: L-serine -> L-serine biosynthesis I; L-glutamine -> L-glutamine biosynthesis I; 5-phospho-α-D-ribose 1-diphosphate -> PRPP biosynthesis
Evidence in the reference record: experimental

Summary (from the reference record of this pathway):
Tryptophan is an essential amino acid. It is synthesized by plants and microbes. The tryptophan biosynthesis pathway in plants is essentially the same as it occurs in microbes[PMID 7640526]. The primary role of the pathway in microbes is to supply tryptophan for protein biosynthesis. In contrast, plants also use the pathway to provide precursors for the synthesis of plant hormone auxin and plant secondary metabolites including glucosinolates and alkaloids. Like its counterpart in microbes, the plant enzyme, anthranilate synthase, catalyzing the first step of the pathway is feed-back regulated by the end product tryptophan[PMID 7972519]. Interestingly, naturally occurring feedback-insensitive anthranilate synthase has been reported in a few plants[PMID 9625706, 16989878]. Expression of the Arabidopsis anthranilate synthase genes is induced by wounding and pathogen infection[PMID 8400875]. The pathway occurs in the chloroplast[PMID 7890741].
